# O-Antigen nucleotide sugar biosynthesis - Candidatus Lokiarchaeum sp. GC14_75
KEGG pathway loki00541
Organism: Candidatus Lokiarchaeum sp. GC14_75 (Prokaryotes > Archaea > Promethearchaeota > Lokiarchaeum)
Genes are placed on KEGG's reference pathway by orthology. The organism may not use every step.
Class: Metabolism > Glycan biosynthesis and metabolism

## UDP-ManNAcA biosynthesis, UDP-GlcNAc => UDP-ManNAcA (module M01014, complete in this genome)
1. UDP-N-acetyl-alpha-D-glucosamine <=> UDP-N-acetyl-D-mannosamine (R00420, EC 5.1.3.14). Catalysed by UDP-N-acetylglucosamine 2-epimerase (non-hydrolysing): Lokiarch_16080.
2. UDP-N-acetyl-D-mannosamine => UDP-N-acetyl-D-mannosaminouronate. UDP-N-acetyl-D-mannosamine + 2 NAD+ + H2O <=> UDP-N-acetyl-D-mannosaminouronate + 2 NADH + 2 H+ (R03317, EC 1.1.1.336). Catalysed by UDP-N-acetyl-D-mannosaminuronic acid dehydrogenase: wecC (Lokiarch_37550).

## GDP-D-Rha biosynthesis, GDP-Man => GDP-D-Rha (module M01018, partly present)
1. GDP-mannose => GDP-4-dehydro-6-deoxy-D-mannose. Reaction R00888. No gene is listed for this step.
2. GDP-4-dehydro-6-deoxy-D-mannose => GDP-6-deoxy-D-mannose. GDP-6-deoxy-D-mannose + NAD+ <=> GDP-4-dehydro-6-deoxy-D-mannose + NADH + H+ (R03397, EC 1.1.1.281). Catalysed by GDP-4-dehydro-6-deoxy-D-mannose reductase: rmd (Lokiarch_35700). Alternatively: GDP-6-deoxy-D-mannose + NADP+ <=> GDP-4-dehydro-6-deoxy-D-mannose + NADPH + H+ (R03399, EC 1.1.1.281). Catalysed by GDP-4-dehydro-6-deoxy-D-mannose reductase: rmd.

## Further reactions
- UDP-glucose => UDP-glucuronate. UDP-glucose + H2O + 2 NAD+ <=> UDP-glucuronate + 2 NADH + 2 H+ (R00286, EC 1.1.1.22). Catalysed by UDPglucose 6-dehydrogenase: tuaD (Lokiarch_43230).
- D-Glucose 1-phosphate => dTDP-glucose. dTTP + D-Glucose 1-phosphate <=> Diphosphate + dTDP-glucose (R02328, EC 2.7.7.24). Catalysed by glucose-1-phosphate thymidylyltransferase: glmU_2 (Lokiarch_10480), glmU_4 (Lokiarch_26490); UDP-N-acetylglucosamine diphosphorylase / glucose-1-phosphate thymidylyltransferase / UDP-N-acetylgalactosamine diphosphorylase / glucosamine-1-phosphate N-acetyltransferase / galactosamine-1-phosphate N-acetyltransferase: glmU_1 (Lokiarch_02940), glmU_5 (Lokiarch_26580).
- D-glycero-alpha-D-manno-Heptose 7-phosphate => D-glycero-alpha-D-manno-Heptose 1,7-bisphosphate. D-glycero-alpha-D-manno-Heptose 7-phosphate + ATP <=> D-glycero-alpha-D-manno-Heptose 1,7-bisphosphate + ADP (R09770, EC 2.7.1.168). Catalysed by D-glycero-alpha-D-manno-heptose-7-phosphate kinase: hddA (Lokiarch_02870).
- D-Mannose 1-phosphate <=> GDP-mannose. GTP + D-Mannose 1-phosphate <=> Diphosphate + GDP-mannose (R00885, EC 2.7.7.13). Catalysed by mannose-1-phosphate guanylyltransferase: glmU_3 (Lokiarch_16270), glmU_6 (Lokiarch_37380).
- N-Acetyl-alpha-D-glucosamine 1-phosphate => UDP-N-acetyl-alpha-D-glucosamine. UTP + N-Acetyl-alpha-D-glucosamine 1-phosphate <=> Diphosphate + UDP-N-acetyl-alpha-D-glucosamine (R00416, EC 2.7.7.23). Catalysed by UDP-N-acetylglucosamine diphosphorylase / glucose-1-phosphate thymidylyltransferase / UDP-N-acetylgalactosamine diphosphorylase / glucosamine-1-phosphate N-acetyltransferase / galactosamine-1-phosphate N-acetyltransferase: glmU_1, glmU_5.

## Modules complete in this genome
- UDP-ManNAcA biosynthesis, UDP-GlcNAc => UDP-ManNAcA (M01014)
